MapMan bin: External stimuli response > toxic compounds
Species: Trifolium pratense
Database: MapMan bin assignment (PLAZA 5.0)
Identifier: 26.7
Parent bin: External stimuli response
Child terms with annotated genes: External stimuli response > toxic compounds > heavy metal (4); External stimuli response > toxic compounds > arsenic (24)

External stimuli response > toxic compounds > heavy metal (4):
- TPR.G23304
- TPR.G29157
- TPR.G5610
- TPR.G5642

External stimuli response > toxic compounds > arsenic (24):
TPR.G10405, TPR.G14223, TPR.G15010, TPR.G15158, TPR.G15292, TPR.G19479, TPR.G20809, TPR.G21470, TPR.G25142, TPR.G26233, TPR.G30399, TPR.G31335, TPR.G31338, TPR.G31341, TPR.G32820, TPR.G35848, TPR.G39536, TPR.G8346, TPR.G9193, TPR.G9206, TPR.G9275, TPR.G9278, TPR.G9285, TPR.G9387
